MapMan bin: Vesicle trafficking > post-Golgi trafficking > target membrane fusion > membrane fusion complexes > Qb-type SNARE components > GOS-group component
Species: Prasinoderma coloniale
Database: MapMan bin assignment (PLAZA 5.0)
Identifier: 22.3.5.1.2.3
Parent bin: Vesicle trafficking > post-Golgi trafficking > target membrane fusion > membrane fusion complexes > Qb-type SNARE components

Genes assigned to this bin (1):
- PRCOL_00004017
